O-Antigen nucleotide sugar biosynthesis - Prevotella multiformis
KEGG pathway pmuf00541
Organism: Prevotella multiformis (Prokaryotes > Bacteria > Bacteroidota > Prevotella)
The steps and any description are KEGG's general ones. This genome's genes are matched to them by orthology.
Only part of this genome's gene assignments is listed here.
Class: Metabolism > Glycan biosynthesis and metabolism

CMP-KDO biosynthesis, ribulose-5P => CMP-KDO (module M00063, complete in this genome):
Step 1: D-Ribulose 5-phosphate <=> D-Arabinose 5-phosphate. D-Arabinose 5-phosphate <=> D-Ribulose 5-phosphate (R01530, EC 5.3.1.13). Catalysed by arabinose-5-phosphate isomerase: J4864_01695.
Step 2: D-Arabinose 5-phosphate => 3-Deoxy-D-manno-octulosonate 8-phosphate. 3-Deoxy-D-manno-octulosonate 8-phosphate + Orthophosphate <=> Phosphoenolpyruvate + D-Arabinose 5-phosphate + H2O (R03254, EC 2.5.1.55). Catalysed by 2-dehydro-3-deoxyphosphooctonate aldolase (KDO 8-P synthase): kdsA (J4864_01700).
Step 3: 3-Deoxy-D-manno-octulosonate 8-phosphate => 3-Deoxy-D-manno-octulosonate. 3-Deoxy-D-manno-octulosonate 8-phosphate + H2O <=> 3-Deoxy-D-manno-octulosonate + Orthophosphate (R03350, EC 3.1.3.45). Catalysed by 3-deoxy-D-manno-octulosonate 8-phosphate phosphatase (KDO 8-P phosphatase): J4864_07550.
Step 4: 3-Deoxy-D-manno-octulosonate => CMP-3-deoxy-D-manno-octulosonate. CTP + 3-Deoxy-D-manno-octulosonate <=> Diphosphate + CMP-3-deoxy-D-manno-octulosonate (R03351, EC 2.7.7.38). Catalysed by 3-deoxy-manno-octulosonate cytidylyltransferase (CMP-KDO synthetase): kdsB (J4864_07540).

dTDP-L-Rha biosynthesis, Glc-1P => dTDP-L-Rha (module M00793, complete in this genome):
Step 1: D-Glucose 1-phosphate => dTDP-glucose. dTTP + D-Glucose 1-phosphate <=> Diphosphate + dTDP-glucose (R02328, EC 2.7.7.24). Catalysed by glucose-1-phosphate thymidylyltransferase: rfbA (J4864_02205).
Step 2: dTDP-glucose => dTDP-4-oxo-6-deoxy-D-glucose. dTDP-glucose <=> dTDP-4-oxo-6-deoxy-D-glucose + H2O (R06513, EC 4.2.1.46). Catalysed by dTDP-glucose 4,6-dehydratase: rfbB (J4864_07415).
Step 3: dTDP-4-oxo-6-deoxy-D-glucose <=> dTDP-4-dehydro-beta-L-rhamnose (R06514, EC 5.1.3.13). Catalysed by dTDP-4-dehydrorhamnose 3,5-epimerase: rfbC (J4864_08465).
Step 4: dTDP-4-dehydro-beta-L-rhamnose => dTDP-L-rhamnose. dTDP-L-rhamnose + NADP+ <=> dTDP-4-dehydro-beta-L-rhamnose + NADPH + H+ (R02777, EC 1.1.1.133). Catalysed by dTDP-4-dehydrorhamnose reductase: rfbD (J4864_01845).

GDP-L-Fuc biosynthesis, GDP-Man => GDP-L-Fuc (module M01016, complete in this genome):
Step 1: GDP-mannose => GDP-4-dehydro-6-deoxy-D-mannose. GDP-mannose <=> GDP-4-dehydro-6-deoxy-D-mannose + H2O (R00888, EC 4.2.1.47). Catalysed by GDPmannose 4,6-dehydratase: gmd (J4864_07395).
Step 2: GDP-4-dehydro-6-deoxy-D-mannose => GDP-L-fucose. GDP-L-fucose + NADP+ <=> GDP-4-dehydro-6-deoxy-D-mannose + NADPH + H+ (R05692, EC 1.1.1.271). Catalysed by GDP-L-fucose synthase: J4864_07390.

Further reactions:
* UDP-glucose => UDP-glucuronate. UDP-glucose + H2O + 2 NAD+ <=> UDP-glucuronate + 2 NADH + 2 H+ (R00286, EC 1.1.1.22). Catalysed by UDPglucose 6-dehydrogenase: J4864_01080.
* UDP-N-acetyl-alpha-D-glucosamine <=> UDP-N-acetyl-D-mannosamine (R00420, EC 5.1.3.14). Catalysed by UDP-N-acetylglucosamine 2-epimerase (non-hydrolysing): J4864_01390.
* D-Mannose 1-phosphate <=> GDP-mannose. GTP + D-Mannose 1-phosphate <=> Diphosphate + GDP-mannose (R00885, EC 2.7.7.13). Catalysed by mannose-1-phosphate guanylyltransferase: J4864_06330, J4864_10060.
* N-Acetylneuraminate => N-Acetyl-D-mannosamine. N-Acetylneuraminate <=> N-Acetyl-D-mannosamine + Pyruvate (R01811, EC 4.1.3.3). Catalysed by N-acetylneuraminate lyase: J4864_11630.

Modules complete in this genome:
* CMP-KDO biosynthesis, ribulose-5P => CMP-KDO (M00063)
* dTDP-L-Rha biosynthesis, Glc-1P => dTDP-L-Rha (M00793)
* GDP-L-Fuc biosynthesis, GDP-Man => GDP-L-Fuc (M01016)
